Organism: Oropetium thomaeum
Source: MapMan bin assignment (PLAZA 5.0)

Genes assigned to this bin (1):
- Ot_Chr4_g22576

MapMan bin: Protein biosynthesis > organelle machinery > plastidial ribosome > large ribosomal subunit proteome > component psRPL5
Identifier: 17.7.2.1.5
Parent bin: Protein biosynthesis > organelle machinery > plastidial ribosome > large ribosomal subunit proteome
